Monobactam biosynthesis - Fervidobacterium thailandense
KEGG pathway fthl00261
Organism: Fervidobacterium thailandense (Prokaryotes > Bacteria > Thermotogota > Fervidobacterium)
The steps and any description are KEGG's general ones. This genome's genes are matched to them by orthology.
Only part of this genome's gene assignments is listed here.
Class: Metabolism > Biosynthesis of other secondary metabolites

## Reactions
  L-Aspartate => 4-Phospho-L-aspartate. ATP + L-Aspartate <=> ADP + 4-Phospho-L-aspartate (R00480, EC 2.7.2.4). Catalysed by aspartate kinase: U0O82_07330.
  Pyruvate + L-Aspartate 4-semialdehyde => (2S,4S)-4-Hydroxy-2,3,4,5-tetrahydrodipicolinate. L-Aspartate 4-semialdehyde + Pyruvate <=> (2S,4S)-4-Hydroxy-2,3,4,5-tetrahydrodipicolinate + H2O (R10147, EC 4.3.3.7). Catalysed by 4-hydroxy-tetrahydrodipicolinate synthase: dapA (U0O82_06980).
  (2S,4S)-4-Hydroxy-2,3,4,5-tetrahydrodipicolinate => 2,3,4,5-Tetrahydrodipicolinate. 2,3,4,5-Tetrahydrodipicolinate + NAD+ + H2O <=> (2S,4S)-4-Hydroxy-2,3,4,5-tetrahydrodipicolinate + NADH + H+ (R04198, EC 1.17.1.8). Catalysed by 4-hydroxy-tetrahydrodipicolinate reductase: U0O82_06985.
  (2S,4S)-4-Hydroxy-2,3,4,5-tetrahydrodipicolinate => 2,3,4,5-Tetrahydrodipicolinate. 2,3,4,5-Tetrahydrodipicolinate + NADP+ + H2O <=> (2S,4S)-4-Hydroxy-2,3,4,5-tetrahydrodipicolinate + NADPH + H+ (R04199, EC 1.17.1.8). Catalysed by 4-hydroxy-tetrahydrodipicolinate reductase: U0O82_06985.
